A KEGG organism pathway
Organism: Dermabacter vaginalis (Prokaryotes > Bacteria > Actinomycetota > Dermabacter)
Derived from the reference map by orthology, which does not show that the pathway is active here.
Only part of this genome's gene assignments is listed here.

Reactions:
* Phenylpyruvate <=> L-Phenylalanine. L-Phenylalanine + 2-Oxoglutarate <=> Phenylpyruvate + L-Glutamate (R00694, EC 2.6.1.1, 2.6.1.9). Catalysed by aspartate aminotransferase: DAD186_04960; histidinol-phosphate aminotransferase: DAD186_18410.
* 2-Phenylacetamide => Phenylacetic acid. 2-Phenylacetamide + H2O <=> Phenylacetic acid + Ammonia (R02540, EC 3.5.1.4). Catalysed by amidase: DAD186_02340.

This pathway is Phenylalanine metabolism - Dermabacter vaginalis.
KEGG pathway dva00360
Class: Metabolism > Amino acid metabolism
